Pathway: Vancomycin resistance - Candidatus Promineifilum breve
KEGG pathway pbf01502
Organism: Candidatus Promineifilum breve (Prokaryotes > Bacteria > Chloroflexota > Promineifilum)
The steps and any description are KEGG's general ones. This genome's genes are matched to them by orthology.
Class: Human Diseases > Drug resistance: antimicrobial

Vancomycin (VCM) is a glycopeptide antibiotic agent that inhibits the synthesis of peptidolgycan in the production of bacterial cell walls. It is active in most Gram-positive bacteria and acts by binding to the D-Ala-D-Ala C-terminus of pentapeptide, thus blocking the addition of subunits to the peptidoglycan backbone. The resistance to VCM was first described among enterococci in the late 1980s in Europe. Subsequently, vancomycin-resistant enteococci (VRE) have been observed in many countries. The genes encoding resistance are carried on plasmids that can tranfer themselves from cell to cell and on tranponsons that can jump from plamids to the chromosome. Up to now, at least six resistance operon types are characterized, namely VanA, VanB, VanC, VanD, VanE and VanG. The VanA and VanB operons are detected on plasmids or in the chromosome, whereas the rest are found in the chromosome. In addition, Streptomyces, which is non-pathogenic, non-glycopeptide-producing actinomycete, also shows high-level resistance to VCM. In Streptomyces, novel genes (vanK and vanJ) are characterized with no counterparts found in the resistance clusters of pathogenic bacteria. The expression of vancomycin resistance pathway is induced by the VanS-VanR two component system, and D-Ala-D-Lac or D-Ala-D-Ser dipsipeptides are formed in place of D-Ala-D-Ala dipeptide. Thus, VCM cannot bind to pentadepsipeptide[D-Lac] or pentadepsipeptide[D-Ser]. The D-Ala-D-Lac variation shows high levels of resistance to VCM, especially in VanA type, wheras the D-Ala-D-Ser variation shows low levels of resistance. The modified pepidoglycan can interact with cross-linking enzymes (PBPs), thus cell wall is successfully formed.

Genes:
- ddl (CFX0092_A0868): D-alanine--D-alanine ligase [K01921; EC 6.3.2.4]
- CFX0092_A1324: putative D-alanine--D-alanine ligase [K01921; EC 6.3.2.4]
- alr (CFX0092_A3133): Alanine racemase [K01775; EC 5.1.1.1]
- murF (CFX0092_A0860): UDP-N-acetylmuramoyl-tripeptide--D-alanyl-D-alanine ligase [K01929; EC 6.3.2.10]
- mraY (CFX0092_A0861): Phospho-N-acetylmuramoyl-pentapeptide-transferase [K01000; EC 2.7.8.13]
- murG (CFX0092_A0864): UDP-N-acetylglucosamine--N-acetylmuramyl-(pentapeptide) pyrophosphoryl-undecaprenol N-acetylglucosamine transferase [K02563; EC 2.4.1.227]
- CFX0092_A1119: putative Serine-type D-Ala-D-Ala carboxypeptidase [K07260; EC 3.4.17.14]
- CFX0092_B0483: membrane protein of unknown function [K18353]
